GIMAP1
Organism: Homo sapiens
Evidence: text mining, prediction, high-throughput screens or automatic expansion of pathway diagrams; not curated as such by hand
Identifier: Q8WWP7
Protein name: GTPase IMAP family member 1

Text-mined or predicted regulation:
- Transcription factors without a cited paper, each regulates transcription of GIMAP1: CTCF, E2F1, ETS1 [PAZAR, DoRothEA confidence D]